A KEGG organism pathway
Organism: Vreelandella venusta MA-ZP17-13 (Prokaryotes > Bacteria > other Gammaproteobacteria > Vreelandella)
Genes are placed on KEGG's reference pathway by orthology. The organism may not use every step.

Reactions:
  3-[(3aS,4S,5R,7aS)-5-Hydroxy-7a-methyl-1-oxooctahydro-1H-inden-4-yl]-3-oxopropanoyl-CoA => Acetyl-CoA + (3aS,4S,5R,7aS)-5-Hydroxy-7a-methyl-1-oxooctahydro-1H-indene-4-carboxyl-CoA. 3-[(3aS,4S,5R,7aS)-5-Hydroxy-7a-methyl-1-oxooctahydro-1H-inden-4-yl]-3-oxopropanoyl-CoA + CoA <=> (3aS,4S,5R,7aS)-5-Hydroxy-7a-methyl-1-oxooctahydro-1H-indene-4-carboxyl-CoA + Acetyl-CoA (R13479, EC 2.3.1.16). Catalysed by acetyl-CoA acyltransferase: EI420_01270, fadA (EI420_06935).
  9-Carboxy-6-methyl-3,7-dioxononanoyl-CoA => Acetyl-CoA + 7-Carboxy-4-methyl-5-oxoheptanoyl-CoA. 9-Carboxy-6-methyl-3,7-dioxononanoyl-CoA + CoA <=> 7-Carboxy-4-methyl-5-oxoheptanoyl-CoA + Acetyl-CoA (R13483, EC 2.3.1.16). Catalysed by acetyl-CoA acyltransferase: EI420_01270, fadA.
  3,24-Dioxocholest-4-en-26-oyl-CoA => Propanoyl-CoA + 3-Oxochol-4-en-24-oyl-CoA. 3,24-Dioxocholest-4-en-26-oyl-CoA + CoA <=> 3-Oxochol-4-en-24-oyl-CoA + Propanoyl-CoA (R13467, EC 2.3.1.16). Catalysed by acetyl-CoA acyltransferase: EI420_01270, fadA.
  3,22-Dioxochol-4-en-24-oyl-CoA => Acetyl-CoA + 3-Oxopregnene-20-carboxyl-CoA. 3,22-Dioxochol-4-en-24-oyl-CoA + CoA <=> 3-Oxopregnene-20-carboxyl-CoA + Acetyl-CoA (R13471, EC 2.3.1.16). Catalysed by acetyl-CoA acyltransferase: EI420_01270, fadA.

Name of this pathway: Steroid degradation - Vreelandella venusta MA-ZP17-13
KEGG pathway hvn00984
Class: Metabolism > Xenobiotics biodegradation and metabolism
